2529380.3 (emmamglass/ProbioticsAndWomensHealth): Terpenoid backbone biosynthesis
Organism: Kosakonia quasisacchari
11 reactions and 12 genes.
The model file names no subsystems; reactions are grouped by the subsystem or pathway that their identifiers have in BiGG, VMH, KEGG or MetaCyc, so a group may be only a fragment of its pathway.
The model names genes by KEGG entries, such as enf:AKI40_1346. These are probably homologs, not this organism's own genes.

1. (E)-4-hydroxy-3-methylbut-2-en-1-yl-diphosphate:oxidized ferredoxin, EC 1.17.7.1
   2-C-methyl-D-erythritol2-4-cyclodiphosphate + 2 H+ + 2 Reducedferredoxin <-> 1-Hydroxy-2-methyl-2-butenyl 4-diphosphate + H2O + 2 Oxidizedferredoxin  (cytosol)
   Genes: enf:AKI40_1346

2. (E)-4-hydroxy-3-methylbut-2-en-1-yl diphosphate reductase, EC 1.17.1.2
   NADH + H+ + 1-Hydroxy-2-methyl-2-butenyl 4-diphosphate -> H2O + NAD + DMAPP  (cytosol)
   Genes: enr:H650_19035 or sth:STH1670

3. (2E,6E)-farnesyl diphosphate synthetase, EC 2.5.1.1
   DMAPP + Isopentenyldiphosphate -> PPi + H+ + Geranyldiphosphate  (cytosol)
   Genes: enr:H650_20595

4. (2E,6E)-farnesyl diphosphate synthase, EC 2.5.1.10
   Geranyldiphosphate + Isopentenyldiphosphate -> Farnesyldiphosphate + PPi + H+  (cytosol)
   Genes: enr:H650_20595

5. (2E,6E)-Farnesyl-Diphosphate:Isopentenyl-Diphosphate Farnesyltranstransferase (Adding 5 Isopentenyl Units), EC 2.5.1.90
   5 Isopentenyldiphosphate + Farnesyldiphosphate -> Farnesylfarnesylgeraniol + 5 PPi + 5 H+  (cytosol)
   Genes: enr:H650_12470

6. Isopentenylpyrophosphate Isomerase, EC 5.3.3.2
   Isopentenyldiphosphate <-> DMAPP  (cytosol)
   Genes: fmr:Fuma_04616 or ksa:C813_19680

7. (E)-4-hydroxy-3-methylbut-2-en-1-yl diphosphate reductase, EC 1.17.1.2
   NADPH + H+ + 1-Hydroxy-2-methyl-2-butenyl 4-diphosphate -> H2O + NADP + Isopentenyldiphosphate  (cytosol)
   Genes: enr:H650_19035 or sth:STH1670

8. Di-Trans,Poly-Cis-Decaprenyl-Diphosphate:Isopentenyl-Diphosphate, EC 2.5.1.31
   7 Isopentenyldiphosphate + trans,trans,cis-Geranylgeranyl diphosphate -> Bactoprenyl diphosphate + 7 PPi + 7 H+  (cytosol)
   Genes: ksa:C813_10920

9. 2-C-methyl-D-erythritol 2,4-cyclodiphosphate synthase, EC 4.6.1.12
   CMP + 2-C-methyl-D-erythritol2-4-cyclodiphosphate -> 2-phospho-4--cytidine5-diphospho-2-C-methyl-D-erythritol  (cytosol)
   Genes: enr:H650_10195

10. Cdp-Me Kinase, EC 2.7.1.148
   4--cytidine5-diphospho-2-C-methyl-D-erythritol + ATP <-> ADP + H+ + 2-phospho-4--cytidine5-diphospho-2-C-methyl-D-erythritol  (cytosol)
   Genes: dja:HY57_18680 or enr:H650_01555

11. 1-Deoxy-D-xylulose-5-phosphate isomeroreductase, EC 1.1.1.267
   2-C-methyl-D-erythritol4-phosphate + NADP <-> NADPH + H+ + 1-deoxy-D-xylulose5-phosphate  (cytosol)
   Genes: ksa:C813_10925

Genes: enf:AKI40_1346, ksa:C813_10920, enr:H650_20595, enr:H650_12470, enr:H650_19035, sth:STH1670, enr:H650_10195, dja:HY57_18680, enr:H650_01555, fmr:Fuma_04616, ksa:C813_19680, ksa:C813_10925